Purine salvage in Natribaculum luteum IBRC-M 10912

Genome GCF_023008545.1 (Euryarchaeota); 2 of 5 orthologous groups present.

- Apt, Adenine/guanine phosphoribosyltransferases (COG0503; EC 2.4.2.7): MU558_RS02290 (WP_246971622.1, 236 aa), MU558_RS11925 (WP_246966496.1, 188 aa), MU558_RS17380 (WP_246969891.1, 186 aa)
- Hpt1, Hypoxanthine phosphoribosyltransferase (COG2236; EC  2.4.2.8;EC 2.4.2.22): MU558_RS11720 (WP_246966457.1, 231 aa)
Not found in this genome: DeoD (COG0813), XapA (COG0005), HptA (COG0634)
